Organism: Cryptococcus neoformans H99. Proteins placed by automatic annotation (unreviewed entries).

Member: trimethyllysine dioxygenase (EC 1.14.11.8). Genes: CNAG_05675 (J9VNF6)
  N(6),N(6),N(6)-trimethyl-L-lysine + 2-oxoglutarate + O2 = (3S)-3-hydroxy-N(6),N(6),N(6)-trimethyl-L-lysine + succinate + CO2 [RHEA:14181]

Pathway: carnitine biosynthesis (amine and polyamine biosynthesis) in Cryptococcus neoformans H99.
